# Lipid metabolism > lipid degradation > phospholipase activities > phospholipase A2 activities

Organism: Carica papaya
Source: MapMan bin assignment (PLAZA 5.0)

Lipid metabolism > lipid degradation > phospholipase activities > phospholipase A2 activities > phospholipase A2 (sPLA2) (1):
- Cpa.g.sc115.48

Lipid metabolism > lipid degradation > phospholipase activities > phospholipase A2 activities > phospholipase A2 (pPLA2-I) (3):
Cpa.g.c44049 Cpa.g.sc198.25 Cpa.g.sc198.26

Lipid metabolism > lipid degradation > phospholipase activities > phospholipase A2 activities > phospholipase A2 (pPLA2-II) (5):
Cpa.g.c24415.10, Cpa.g.c24415.7, Cpa.g.sc55.173, Cpa.g.c24415.9, Cpa.g.sc162.18

Lipid metabolism > lipid degradation > phospholipase activities > phospholipase A2 activities > phospholipase A2 (pPLA2-III) (2):
- Cpa.g.sc52.39
- Cpa.g.sc53.72

Identifier: 5.7.2.2
Parent bin: Lipid metabolism > lipid degradation > phospholipase activities
Child terms with annotated genes: Lipid metabolism > lipid degradation > phospholipase activities > phospholipase A2 activities > phospholipase A2 (sPLA2) (1); Lipid metabolism > lipid degradation > phospholipase activities > phospholipase A2 activities > phospholipase A2 (pPLA2-I) (3); Lipid metabolism > lipid degradation > phospholipase activities > phospholipase A2 activities > phospholipase A2 (pPLA2-II) (5); Lipid metabolism > lipid degradation > phospholipase activities > phospholipase A2 activities > phospholipase A2 (pPLA2-III) (2)
